Pyridoxal 5'-phosphate salvage in Candidatus Erwinia dacicola

Class: Cofactor metabolism. Proteins placed by automatic annotation (unreviewed entries).

Sub-pathway: pyridoxal 5'-phosphate from pyridoxine 5'-phosphate
Step 1 of 1: pyridoxal 5'-phosphate synthase (EC 1.4.3.5). Genes: pdxH (ACZ87_01152, A0A1E7Z2Q6)
  pyridoxine 5'-phosphate + O2 = pyridoxal 5'-phosphate + H2O2 [RHEA:15149]
  pyridoxamine 5'-phosphate + O2 + H2O = pyridoxal 5'-phosphate + H2O2 + NH4(+) [RHEA:15817]
